Glyoxylate cycle in Fusarium pseudoanthophilum

Class: Carbohydrate metabolism. Proteins placed by automatic annotation (unreviewed entries).

Sub-pathway: (S)-malate from isocitrate
Step 2 of 2: malate synthase (EC 2.3.3.9). Genes: FPANT_3108 (A0A8H5PNN1)
  glyoxylate + acetyl-CoA + H2O = (S)-malate + CoA + H(+) [RHEA:18181]
